# External stimuli response > pathogen > defense mechanisms > systemic acquired resistance (SAR) > pipecolic acid metabolism > pipecolate oxidase (SOX)

Organism: Fragaria vesca
Source: MapMan bin assignment (PLAZA 5.0)

Genes assigned to this bin (1):
- FvH4_2g36660

Identifier: 26.9.3.1.5.4
Parent bin: External stimuli response > pathogen > defense mechanisms > systemic acquired resistance (SAR) > pipecolic acid metabolism
